L-arginine biosynthesis in Flintibacter faecis

Class: Amino-acid biosynthesis. Proteins placed by automatic annotation (unreviewed entries).

Sub-pathway: N(2)-acetyl-L-ornithine from L-glutamate
Step 1 of 4: amino-acid N-acetyltransferase (EC 2.3.1.1); glutamate N-acetyltransferase (EC 2.3.1.35). Genes: argJ (H8S55_12060, A0A8J6IWJ8)
  L-glutamate + acetyl-CoA = N-acetyl-L-glutamate + CoA + H(+) [RHEA:24292]
  N(2)-acetyl-L-ornithine + L-glutamate = N-acetyl-L-glutamate + L-ornithine [RHEA:15349]
Step 2 of 4: acetylglutamate kinase (EC 2.7.2.8). Genes: argB (H8S55_08165, A0A8J6J454), argB (H8S55_12065, A0A8J6J5D9)
  N-acetyl-L-glutamate + ATP = N-acetyl-L-glutamyl 5-phosphate + ADP [RHEA:14629]
Step 3 of 4: N-acetyl-gamma-glutamyl-phosphate reductase (EC 1.2.1.38). Genes: argC (H8S55_12055, A0A8J6M541)
  N-acetyl-L-glutamate 5-semialdehyde + phosphate + NADP(+) = N-acetyl-L-glutamyl 5-phosphate + NADPH + H(+) [RHEA:21588]
Step 4 of 4: acetylornithine transaminase (EC 2.6.1.11). Genes: argD (H8S55_12070, A0A8J6J5M0)
  N(2)-acetyl-L-ornithine + 2-oxoglutarate = N-acetyl-L-glutamate 5-semialdehyde + L-glutamate [RHEA:18049]

Sub-pathway: carbamoyl phosphate from bicarbonate
Step 1 of 1: carbamoyl-phosphate synthase (glutamine-hydrolyzing) (EC 6.3.5.5). Genes: carA (H8S55_09720, A0A8J6J5M8)
  hydrogencarbonate + L-glutamine + 2 ATP + H2O = carbamoyl phosphate + L-glutamate + 2 ADP + phosphate + 2 H(+) [RHEA:18633]
  L-glutamine + H2O = L-glutamate + NH4(+) [RHEA:15889]
Step 1 of 1: carbamoyl-phosphate synthase (glutamine-hydrolyzing) (EC 6.3.5.5); carbamoyl-phosphate synthase (ammonia) (EC 6.3.4.16). Genes: carB (H8S55_09725, A0A8J6J665)
  hydrogencarbonate + L-glutamine + 2 ATP + H2O = carbamoyl phosphate + L-glutamate + 2 ADP + phosphate + 2 H(+) [RHEA:18633]
  hydrogencarbonate + NH4(+) + 2 ATP = carbamoyl phosphate + 2 ADP + phosphate + 2 H(+) [RHEA:18029]

Sub-pathway: L-arginine from L-ornithine and carbamoyl phosphate
Step 2 of 3: argininosuccinate synthase (EC 6.3.4.5). Genes: argG (H8S55_12040, A0A8J6MBL5)
  L-citrulline + L-aspartate + ATP = 2-(N(omega)-L-arginino)succinate + AMP + diphosphate + H(+) [RHEA:10932]
Step 3 of 3: argininosuccinate lyase (EC 4.3.2.1). Genes: argH (H8S55_12045, A0A8J6M6A1)
  2-(N(omega)-L-arginino)succinate = fumarate + L-arginine [RHEA:24020]

Not placed at a step:
Other members. Genes: argR (H8S55_07205, A0A8J6M1P7), argH (H8S55_13080, A0A8J6M264)
